Carbohydrate-active enzymes of one genome, by CAZy family (locus or protein name [GenBank protein]).
Glycoside Hydrolases (GH) in 111 proteins; GlycosylTransferases (GT) in 53 proteins; Polysaccharide Lyases (PL) in 5 proteins; Carbohydrate Esterases (CE) in 7 proteins; Carbohydrate-Binding Modules (CBM) in 17 proteins

GH1 (1): J164_03896 [AJY97156.1]
GH2 (5): J164_01448 [AJY94748.1]; J164_00825 (fragment) [AJY94148.1]; J164_03236 [AJY96501.1]; J164_04381 [AJY97631.1]; J164_03471 [AJY96733.1]
GH3 (6): J164_01591 [AJY94890.1]; J164_01474 [AJY94774.1]; J164_03237 [AJY96502.1]; J164_04364 [AJY97614.1]; J164_01937 [AJY95229.1]; J164_04021 [AJY97280.1]
GH4 (1): J164_03242 [AJY96507.1]
GH5 (5): J164_00140 [AJY93466.1]; J164_00463 [AJY93789.1]; J164_00138 [AJY93464.1]; J164_00139 [AJY93465.1]; J164_01940 [AJY95232.1]
GH5+CBM2 (1): J164_00731 [AJY94054.1]
GH8 (1): J164_03676 [AJY96936.1]
GH9 (1): J164_02685 [AJY95958.1]
GH10 (3): J164_04385 [AJY97635.1]; J164_04380 [AJY97630.1]; J164_04383 (fragment) [AJY97633.1]
GH12 (2): J164_03668 (fragment) [AJY96928.1]; J164_03669 (fragment) [AJY96929.1]
GH13 (7): J164_00268 [AJY93594.1]; J164_00919 [AJY94240.1]; J164_00548 [AJY93873.1]; J164_00269 [AJY93595.1]; J164_02764 [AJY96034.1]; J164_03653 [AJY96913.1]; J164_02771 [AJY96041.1]
GH15 (3): J164_01309 [AJY94612.1]; J164_04210 [AJY97460.1]; J164_03369 [AJY96632.1]
GH16 (1): J164_01423 [AJY94723.1]
GH18 (1): J164_03234 [AJY96499.1]
GH19 (3): J164_00585 [AJY93910.1]; J164_02777 [AJY96047.1]; J164_02818 [AJY96086.1]
GH20 (1): J164_03235 [AJY96500.1]
GH23 (2): J164_02620 [AJY95893.1]; J164_03719 [AJY96979.1]
GH23+CBM50 (2): J164_01216 [AJY94523.1]; J164_02894 [AJY96160.1]
GH24 (1): J164_01190 [AJY94502.1]
GH28 (2): J164_00778 [AJY94101.1]; J164_02532 [AJY95808.1]
GH29 (1): J164_03233 [AJY96498.1]
GH29+CBMnc+CBMnc (1): J164_01446 [AJY94746.1]
GH30 (2): J164_01055 (fragment) [AJY94375.1]; J164_01308 [AJY94611.1]
GH31 (1): J164_01916 [AJY95209.1]
GH33 (1): J164_03249 [AJY96514.1]
GH35 (4): J164_01915 [AJY95208.1]; J164_02706 [AJY95979.1]; J164_03239 [AJY96504.1]; J164_03245 [AJY96510.1]
GH37 (1): J164_00722 [AJY94045.1]
GH39 (1): J164_04184 [AJY97434.1]
GH43 (2): J164_02698 [AJY95971.1]; J164_04389 [AJY97639.1]
GH43+CBM91 (4): J164_00279 [AJY93605.1]; J164_01413 [AJY94713.1]; J164_04363 [AJY97613.1]; J164_04315 [AJY97565.1]
GH51 (1): J164_01424 [AJY94724.1]
GH53 (2): J164_01449 [AJY94749.1]; J164_00693 [AJY94016.1]
GH67 (1): J164_04360 [AJY97610.1]
GH73 (1): J164_02123 [AJY95414.1]
GH74 (1): J164_01913 [AJY95206.1]
GH77 (1): J164_00547 [AJY93872.1]
GH84 (1): J164_04080 [AJY97333.1]
GH89 (1): J164_00826 [AJY94149.1]
GH92 (4): J164_01311 [AJY94614.1]; J164_03630 [AJY96890.1]; J164_03244 [AJY96509.1]; J164_04490 [AJY97734.1]
GH94 (1): J164_04328 [AJY97578.1]
GH95 (1): J164_01917 [AJY95210.1]
GH97 (2): J164_02767 [AJY96037.1]; J164_03472 [AJY96734.1]
GH98+CBM35 (1): J164_00939 [AJY94259.1]
GH103 (4): J164_00779 [AJY94102.1]; J164_00050 [AJY93376.1]; J164_03385 [AJY96648.1]; J164_04428 [AJY97672.1]
GH108 (1): J164_01753 [AJY95050.1]
GH113 (1): J164_03682 [AJY96942.1]
GH115 (1): J164_04327 [AJY97577.1]
GH121 (1): J164_02699 [AJY95972.1]
GH125 (1): J164_03243 [AJY96508.1]
GH144 (1): J164_02470 [AJY95747.1]
GH146 (1): J164_02695 [AJY95968.1]
GH158 (1): J164_00913 [AJY94234.1]
GH186 (1): J164_04415 [AJY97665.1]
GHnc (7): J164_00536 [AJY93861.1]; J164_00077 [AJY93403.1]; J164_02784 [AJY96054.1]; J164_03792 [AJY97052.1]; J164_02408 [AJY95686.1]; J164_01261 [AJY94565.1]; J164_00780 [AJY94103.1]
GT1 (2): J164_04073 [AJY97326.1]; J164_02733 [AJY96005.1]
GT2 (14): J164_00736 [AJY94059.1]; J164_01835 [AJY95131.1]; J164_01249 (fragment) [AJY94553.1]; J164_03208 [AJY96473.1]; J164_04061 [AJY97314.1]; J164_04216 [AJY97466.1]; J164_03686 [AJY96946.1]; J164_02735 [AJY96007.1]; J164_01955 [AJY95246.1]; J164_03947 [AJY97206.1]; J164_02273 [AJY95554.1]; J164_03868 [AJY97128.1]; J164_03678 [AJY96938.1]; J164_03684 [AJY96944.1]
GT2+GT2 (2): J164_02101 [AJY95392.1]; J164_03757 [AJY97017.1]
GT2+GTnc (1): J164_03268 [AJY96533.1]
GT4 (10): J164_00156 [AJY93482.1]; J164_00150 [AJY93476.1]; J164_01842 [AJY95138.1]; J164_01841 [AJY95137.1]; J164_01161 [AJY94476.1]; J164_00151 [AJY93477.1]; J164_03628 [AJY96888.1]; J164_03894 [AJY97154.1]; J164_03756 [AJY97016.1]; J164_02746 [AJY96018.1]
GT5 (1): J164_00544 [AJY93869.1]
GT9 (1): J164_01224 [AJY94530.1]
GT19 (1): J164_01550 [AJY94850.1]
GT20 (1): J164_03370 [AJY96633.1]
GT25 (1): J164_00331 [AJY93657.1]
GT26 (2): J164_00155 [AJY93481.1]; J164_02741 [AJY96013.1]
GT28 (1): J164_00900 [AJY94221.1]
GT30 (1): J164_03625 [AJY96885.1]
GT32 (1): J164_02679 [AJY95952.1]
GT41 (1): J164_01065 [AJY94385.1]
GT51 (4): J164_01278 [AJY94581.1]; J164_03267 [AJY96532.1]; J164_03209 [AJY96474.1]; J164_03545 [AJY96807.1]
GT70 (1): J164_02743 [AJY96015.1]
GT94 (1): J164_02745 [AJY96017.1]
GT119 (2): J164_00899 [AJY94220.1]; J164_00777 [AJY94100.1]
GT121 (2): J164_03948 [AJY97207.1]; J164_03627 [AJY96887.1]
GTnc (2): J164_00850 [AJY94173.1]; J164_03691 [AJY96951.1]
PL1 (3): J164_02530 (fragment) [AJY95806.1]; J164_03146 [AJY96412.1]; J164_03720 [AJY96980.1]
PL3 (1): J164_03082 [AJY96348.1]
PL4 (1): J164_03667 [AJY96927.1]
CE4 (1): J164_00414 [AJY93740.1]
CE4+GH153 (1): J164_01956 [AJY95247.1]
CE9 (1): J164_00833 [AJY94156.1]
CE11 (1): J164_00906 [AJY94227.1]
CE12 (1): J164_00284 [AJY93610.1]
CE20 (2): J164_01914 [AJY95207.1]; J164_04361 [AJY97611.1]
CBM48+GH13 (5): J164_00546 [AJY93871.1]; J164_00270 [AJY93596.1]; J164_00550 [AJY93875.1]; J164_00545 [AJY93870.1]; J164_03417 [AJY96680.1]
CBM50 (3): J164_01870 [AJY95166.1]; J164_03997 [AJY97256.1]; J164_03953 [AJY97212.1]

The entry described above is Xanthomonas citri pv. citri MN12.